Organism: Phocoena sinus. Proteins placed by automatic annotation (unreviewed entries).

Sub-pathway: protein N(6)-(lipoyl)lysine from octanoyl-[acyl-carrier-protein]
Step 1 of 2: lipoyl(octanoyl) transferase (EC 2.3.1.181). Genes: LIPT2 (A0A8C9BGK0)
  octanoyl-[ACP] + L-lysyl-[protein] = N(6)-octanoyl-L-lysyl-[protein] + holo-[ACP] + H(+) [RHEA:17665]
Step 2 of 2: lipoyl synthase (EC 2.8.1.8). Genes: LIAS (A0A8C9B8X7)
  [[Fe-S] cluster scaffold protein carrying a second [4Fe-4S](2+) cluster] + N(6)-octanoyl-L-lysyl-[protein] + 2 oxidized [2Fe-2S]-[ferredoxin] + 2 S-adenosyl-L-methionine + 4 H(+) = [[Fe-S] cluster scaffold protein] + N(6)-[(R)-dihydrolipoyl]-L-lysyl-[protein] + 4 Fe(3+) + 2 hydrogen sulfide + 2 5'-deoxyadenosine + 2 L-methionine + 2 reduced [2Fe-2S]-[ferredoxin] [RHEA:16585]

Pathway: protein lipoylation via endogenous pathway (protein modification) in Phocoena sinus.
